Pentose phosphate pathway in Pseudomonas entomophila L48
Subsystem of KBase model GCF_000026105.1, a genome-scale metabolic model of Pseudomonas entomophila L48. It holds 13 reactions and 12 genes.
The model file names no subsystems; reactions are grouped by the subsystem or pathway that their identifiers have in BiGG, VMH, KEGG or MetaCyc, so a group may be only a fragment of its pathway.

- ATP + D-Ribose <=> ADP + H+ + ribose-5-phosphate in the cytosol. ATP:D-ribose 5-phosphotransferase (EC 2.7.1.15), encoded by rbsK [PSEEN_RS09120]. KEGG R01051.
- ribose-5-phosphate <=> D-Ribulose5-phosphate in the cytosol. D-ribose-5-phosphate aldose-ketose-isomerase (EC 5.3.1.6), encoded by rpiA [PSEEN_RS24255]. KEGG R01056.
- D-Ribulose5-phosphate <=> D-Xylulose5-phosphate in the cytosol. D-Ribulose-5-phosphate 3-epimerase (EC 5.1.3.1), encoded by rpe [PSEEN_RS02035]. KEGG R01529.
- Glyceraldehyde3-phosphate + Sedoheptulose7-phosphate <=> ribose-5-phosphate + D-Xylulose5-phosphate in the cytosol. Sedoheptulose-7-phosphate:D-glyceraldehyde-3-phosphate glycolaldehyde transferase (EC 2.2.1.1), encoded by tkt [PSEEN_RS23220]. KEGG R01641.
- ATP + ribose-5-phosphate <=> AMP + H+ + PRPP in the cytosol. ATP:D-ribose-5-phosphate diphosphotransferase (EC 2.7.6.1), encoded by PSEEN_RS03975. KEGG R01049.
- ADP + H+ + deoxyribose-5-phosphate <=> ATP + Thyminose in the cytosol. Deoxyribokinase (EC 2.7.1.15), encoded by rbsK [PSEEN_RS09120]. KEGG R02750.
- ATP + GLCN <=> ADP + H+ + 6-Phospho-D-gluconate in the cytosol. ATP:D-Gluconate 6-phosphotransferase (EC 2.7.1.12), encoded by PSEEN_RS11255. KEGG R01737.
- 6-Phospho-D-gluconate => H2O + 2-Keto-3-deoxy-6-phosphogluconate in the cytosol. 6-Phospho-D-gluconate hydro-lyase(2-dehydro-3-deoxy-6-phospho-D-gluconate-forming) (EC 4.2.1.12), encoded by edd [PSEEN_RS20455]. KEGG R02036.
- 2-Keto-3-deoxy-6-phosphogluconate <=> Pyruvate + Glyceraldehyde3-phosphate in the cytosol. 2-dehydro-3-deoxy-D-gluconate-6-phosphate D-glyceraldehyde-3-phosphate-lyase (EC 4.1.2.-, 4.1.2.14), encoded by PSEEN_RS20385. KEGG R05605.
- Glyceraldehyde3-phosphate + Sedoheptulose7-phosphate <=> D-fructose-6-phosphate + D-Erythrose4-phosphate in the cytosol. sedoheptulose-7-phosphate:D-glyceraldehyde-3-phosphate glyceronetransferase (EC 2.2.1.2), encoded by tal [PSEEN_RS17020]. KEGG R08575.
- NADP + 6-Phospho-D-gluconate => NADPH + CO2 + D-Ribulose5-phosphate in the cytosol. 6-Phospho-D-gluconate:NADP+ 2-oxidoreductase (decarboxylating) (EC 1.1.1.351, 1.1.1.44), encoded by gnd [PSEEN_RS09040]. KEGG R01528.
- NADP + beta-D-Glucose 6-phosphate <=> NADPH + H+ + 6-phospho-D-glucono-1-5-lactone in the cytosol. beta-D-Glucose-6-phosphate:NADP+ 1-oxoreductase (EC 1.1.1.49), encoded by zwf [PSEEN_RS09045] and zwf [PSEEN_RS20395] and zwf [PSEEN_RS25445]. KEGG R02736.
- H2O + 6-phospho-D-glucono-1-5-lactone => H+ + 6-Phospho-D-gluconate in the cytosol. 6-Phospho-D-glucono-1,5-lactone lactonohydrolase (EC 3.1.1.31), encoded by pgl [PSEEN_RS20390]. KEGG R02035.